# Glycolysis / Gluconeogenesis - Paenibacillus salivarius
KEGG pathway pady00010
Organism: Paenibacillus salivarius (Prokaryotes > Bacteria > Bacilli > Paenibacillus)
Projected from a reference pathway through KEGG orthologs, so not all of it need apply to this organism.
Only part of this genome's gene assignments is listed here.
Class: Metabolism > Carbohydrate metabolism

Glycolysis is the process of converting glucose into pyruvate and generating small amounts of ATP (energy) and NADH (reducing power). It is a central pathway that produces important precursor metabolites: six-carbon compounds of glucose-6P and fructose-6P and three-carbon compounds of glycerone-P, glyceraldehyde-3P, glycerate-3P, phosphoenolpyruvate, and pyruvate. Acetyl-CoA, another important precursor metabolite, is produced by oxidative decarboxylation of pyruvate. When the enzyme genes of this pathway are examined in completely sequenced genomes, the reaction steps of three-carbon compounds from glycerone-P to pyruvate form a conserved core module, which is found in almost all organisms and which sometimes contains operon structures in bacterial genomes. Gluconeogenesis is a synthesis pathway of glucose from noncarbohydrate precursors. It is essentially a reversal of glycolysis with minor variations of alternative paths.

Reactions:
- Glycerone phosphate <=> D-Glyceraldehyde 3-phosphate. D-Glyceraldehyde 3-phosphate <=> Glycerone phosphate (R01015, EC 5.3.1.1). Catalysed by triosephosphate isomerase (TIM): tpiA (ACSFXJ_01045).
- D-Glyceraldehyde 3-phosphate <=> 3-Phospho-D-glyceroyl phosphate. D-Glyceraldehyde 3-phosphate + Orthophosphate + NAD+ <=> 3-Phospho-D-glyceroyl phosphate + NADH + H+ (R01061, EC 1.2.1.12). Catalysed by glyceraldehyde 3-phosphate dehydrogenase (phosphorylating): gap (ACSFXJ_01035).
- Phosphoenolpyruvate => Pyruvate. ATP + Pyruvate <=> ADP + Phosphoenolpyruvate (R00200, EC 2.7.1.40). Catalysed by pyruvate kinase: pyk (ACSFXJ_02125), pyk (ACSFXJ_18005).
- Acetate => Acetyl-CoA. ATP + Acetate + CoA <=> AMP + Diphosphate + Acetyl-CoA (R00235, EC 6.2.1.1). Catalysed by acetyl-CoA synthetase: acsA (ACSFXJ_10060).
- D-Glucose => alpha-D-Glucose 6-phosphate. Protein N(pi)-phospho-L-histidine + D-Glucose <=> Protein histidine + alpha-D-Glucose 6-phosphate (R02738, EC 2.7.1.199). Catalysed by glucose PTS system EIICBA or EIICB component: ptsG (ACSFXJ_07530).
